Organism: Prasinoderma coloniale
Source: MapMan bin assignment (PLAZA 5.0)

Genes assigned to this bin (1):
- PRCOL_00002279

MapMan bin: Protein biosynthesis > organelle machinery > translation initiation > initiation factor (IF-1)
Identifier: 17.7.3.2
Parent bin: Protein biosynthesis > organelle machinery > translation initiation
